L-isoleucine biosynthesis in Bacillus infantis NRRL B-14911

Class: Amino-acid biosynthesis. Proteins placed by automatic annotation (unreviewed entries).

Sub-pathway: 2-oxobutanoate from L-threonine
Step 1 of 1: threonine ammonia-lyase (EC 4.3.1.19). Genes: ilvA (N288_16335, U5LEN0)
  L-threonine = 2-oxobutanoate + NH4(+) [RHEA:22108]

Sub-pathway: L-isoleucine from 2-oxobutanoate
Step 1 of 4: acetolactate synthase (EC 2.2.1.6). Genes: N288_19285 (U5LE74), N288_19290 (U5LGF9)
  2 pyruvate + H(+) = (2S)-2-acetolactate + CO2 [RHEA:25249]
Step 2 of 4: ketol-acid reductoisomerase (NADP(+)) (EC 1.1.1.86); ketol-acid reductoisomerase [NAD(P)(+)] (EC 1.1.1.383). Genes: ilvC (N288_19280, U5LD35)
  (2R)-2,3-dihydroxy-3-methylbutanoate + NADP(+) = (2S)-2-acetolactate + NADPH + H(+) [RHEA:22068]
  (2R,3R)-2,3-dihydroxy-3-methylpentanoate + NADP(+) = (S)-2-ethyl-2-hydroxy-3-oxobutanoate + NADPH + H(+) [RHEA:13493]
Step 3 of 4: dihydroxy-acid dehydratase (EC 4.2.1.9). Genes: ilvD (N288_16445, U5LF32)
  (2R,3R)-2,3-dihydroxy-3-methylpentanoate = (S)-3-methyl-2-oxopentanoate + H2O [RHEA:27694]
  (2R)-2,3-dihydroxy-3-methylbutanoate = 3-methyl-2-oxobutanoate + H2O [RHEA:24809]
Step 4 of 4: branched-chain-amino-acid transaminase (EC 2.6.1.42). Genes: ilvE (N288_19295, U5LGN9)
  L-leucine + 2-oxoglutarate = 4-methyl-2-oxopentanoate + L-glutamate [RHEA:18321]
  L-isoleucine + 2-oxoglutarate = (S)-3-methyl-2-oxopentanoate + L-glutamate [RHEA:24801]
  L-valine + 2-oxoglutarate = 3-methyl-2-oxobutanoate + L-glutamate [RHEA:24813]
Step 4 of 4: branched-chain-amino-acid transaminase (EC 2.6.1.42). Genes: N288_11905 (U5L8X8)
  L-valine + 2-oxoglutarate = 3-methyl-2-oxobutanoate + L-glutamate [RHEA:24813]
  L-leucine + 2-oxoglutarate = 4-methyl-2-oxopentanoate + L-glutamate [RHEA:18321]
  L-isoleucine + 2-oxoglutarate = (S)-3-methyl-2-oxopentanoate + L-glutamate [RHEA:24801]
